# ATP-dependent chromatin remodeling - Tetrapisispora phaffii
KEGG pathway tpf03082
Organism: Tetrapisispora phaffii (Eukaryotes > Fungi > Ascomycetes > Saccharomycetes)
Derived from the reference map by orthology, which does not show that the pathway is active here.
Class: Genetic Information Processing > Chromosome

Genes
  TPHA0G01190 (TPHA_0G01190): hypothetical protein [K11654; EC 5.6.2.-]
  TPHA0J02060 (TPHA_0J02060): hypothetical protein [K11654; EC 5.6.2.-]
  TPHA0A01720 (TPHA_0A01720): hypothetical protein [K02326; EC 2.7.7.7]
  TPHA0L01720 (TPHA_0L01720): hypothetical protein [K10752]
  TPHA0M00190 (TPHA_0M00190): hypothetical protein [K10752]
  TPHA0A00300 (TPHA_0A00300): hypothetical protein [K06067; EC 3.5.1.98]
  TPHA0C04140 (TPHA_0C04140): hypothetical protein [K11648]
  TPHA0G00920 (TPHA_0G00920): hypothetical protein [K11665; EC 5.6.2.-]
  TPHA0F03390 (TPHA_0F03390): hypothetical protein [K11667]
  TPHA0L00920 (TPHA_0L00920): hypothetical protein [K04499; EC 5.6.2.4]
  TPHA0E02620 (TPHA_0E02620): hypothetical protein [K11338; EC 5.6.2.3]
  TPHA0C03160 (TPHA_0C03160): hypothetical protein [K11672]
  TPHA0J02790 (TPHA_0J02790): hypothetical protein [K11673]
  TPHA0P00320 (TPHA_0P00320): hypothetical protein [K11675]
  TPHA0O01820 (TPHA_0O01820): hypothetical protein [K11676]
  TPHA0P00290 (TPHA_0P00290): hypothetical protein [K11677]
  TPHA0K01000 (TPHA_0K01000): hypothetical protein [K11678]
  TPHA0E00970 (TPHA_0E00970): hypothetical protein [K11679]
  TPHA0F03190 (TPHA_0F03190): hypothetical protein [K03140]
  TPHA0G01830 (TPHA_0G01830): hypothetical protein [K03140]
  TPHA0P00560 (TPHA_0P00560): hypothetical protein [K11680]
  TPHA0I01030 (TPHA_0I01030): hypothetical protein [K11400]
  TPHA0D02260 (TPHA_0D02260): hypothetical protein [K11661; EC 5.6.2.-]
  TPHA0K01480 (TPHA_0K01480): hypothetical protein [K11324]
  TPHA0F01760 (TPHA_0F01760): hypothetical protein [K11341]
  TPHA0A00680 (TPHA_0A00680): hypothetical protein [K11664]
  TPHA0C02050 (TPHA_0C02050): hypothetical protein [K11251]
  TPHA0F02470 (TPHA_0F02470): hypothetical protein [K11251]
  TPHA0L01110 (TPHA_0L01110): hypothetical protein [K11251]
  TPHA0A01830 (TPHA_0A01830): hypothetical protein [K11662]
  TPHA0J02990 (TPHA_0J02990): hypothetical protein [K11663]
  TPHA0E01900 (TPHA_0E01900): hypothetical protein [K08874]
  TPHA0D00990 (TPHA_0D00990): hypothetical protein [K11339]
  TPHA0D00480 (TPHA_0D00480): hypothetical protein [K11322]
  TPHA0B01470 (TPHA_0B01470): hypothetical protein [K11344]
  TPHA0D01230 (TPHA_0D01230): hypothetical protein [K11304; EC 2.3.1.48]
